tyrosine degradation I

Organism: Galdieria sulphuraria
Source: Plant Reactome R-GSU-1119506

Inferred computationally, by protein orthology, from the curated rice pathway; names of forms and residue numbers follow that pathway's proteins.

Parent pathway: Amino acid catabolism

Steps, following the curated links (steps without a link are placed after those that make their inputs):

1. Homogentisate 1,2-dioxygenase
O2 + HGTA → 4MAA
Location: cytosol
Catalyst: Gasu_31150, homogentisate 1,2-dioxygenase activity (EC 1.13.11.5)
Where:
  HGTA = homogentisate
  4MAA = 4-maleylacetoacetate
Next: step 2

2. Maleylacetoacetate isomerase
4MAA → 4FAA
Location: cytosol
Catalyst: Gasu_17300, maleylacetoacetate isomerase activity (EC 5.2.1.2)
Where:
  4FAA = 4-fumarylacetoacetate(2-)
Next: step 3

3. Fumarylacetoacetase
H2O + 4FAA → fumarate + ACA
Location: mitochondrion
Catalyst: fumarylacetoacetase, fumarylacetoacetase activity (EC 3.7.1.2)
Where:
  fumarate = fumaric acid
  ACA = acetoacetic acid
  fumarylacetoacetase = any of Homologues of fumarylacetoacetase, Gasu_41040
  Homologues of fumarylacetoacetase = any of Gasu_60660, Gasu_27240

4. Tyrosine aminotransferase
L-Tyr [plastid] + 2OG [plastid stroma] → L-Glu [plastid stroma] + p-hydroxyphenylpyruvate [plastid]
Catalyst: Gasu_39510 [plastid], L-tyrosine:2-oxoglutarate transaminase activity (EC 2.6.1.5)
Where:
  L-Tyr = L-tyrosine zwitterion
  2OG = 2-oxoglutarate(2-)
  L-Glu = L-glutamate(1-)
  p-hydroxyphenylpyruvate = 4-hydroxyphenylpyruvic acid

Genes (6): Gasu_17300, Gasu_27240, Gasu_31150, Gasu_39510, Gasu_41040, Gasu_60660